Glyoxylate and dicarboxylate metabolism in unclassified Veillonellaceae (metagenomic species pangenome msp_1064)
Subsystem of Gut microbiome atlas model msp_1064, a genome-scale metabolic model of unclassified Veillonellaceae (metagenomic species pangenome msp_1064). It holds 6 reactions.
The model file names no subsystems; reactions are grouped by the subsystem or pathway that their identifiers have in BiGG, VMH, KEGG or MetaCyc, so a group may be only a fragment of its pathway.

1. glycine synthase (rxn00908), EC 2.1.2.10
   NAD + Glycine + Tetrahydrofolate <=> NADH + CO2 + NH3 + 5-10-Methylenetetrahydrofolate  (cytosol)

2. glycolaldehyde:NAD+ oxidoreductase (rxn00979), EC 1.2.1.21
   H2O + NAD + Glycolaldehyde => NADH + 2 H+ + Glycolate  (cytosol)

3. (S)-2-Hydroxy-acid:oxygen 2-oxidoreductase (rxn00333), EC 1.1.3.15
   O2 + Glycolate => H2O2 + Glyoxalate  (cytosol)

4. Glycolate:NAD+ oxidoreductase (rxn00512), EC 1.1.1.26, 1.1.1.29
   NADH + Glyoxalate + H+ => NAD + Glycolate  (cytosol)

5. D-Ribulose 1,5-bisphosphate carboxy-lyase (dimerizing) (rxn02251), EC 4.1.1.39
   O2 + D-Ribulose 1,5-bisphosphate => 2 H+ + 3-Phosphoglycerate + 2-Phosphoglycolate  (cytosol)

6. 2-Phosphoglycolate phosphohydrolase (rxn00980), EC 3.1.3.18
   H2O + 2-Phosphoglycolate => Phosphate + H+ + Glycolate  (cytosol)